Thiamine metabolism in Veillonella nakazawae
Subsystem of 2682456.3 (emmamglass/ProbioticsAndWomensHealth), a genome-scale metabolic model of Veillonella nakazawae. It holds 7 reactions and 8 genes.
The model file names no subsystems; reactions are grouped by the subsystem or pathway that their identifiers have in BiGG, VMH, KEGG or MetaCyc, so a group may be only a fragment of its pathway.
The model names genes by KEGG entries, such as vdn:NCTC11831_00304. These are probably homologs, not this organism's own genes.

- Toxopyrimidine + ATP <=> ADP + H+ + 4-Amino-5-phosphomethyl-2-methylpyrimidine in the cytosol. Hydroxymethylpyrimidine Kinase (Phosphorylating) (EC 2.7.1.49), encoded by vdn:NCTC11831_00304.
- 4-Amino-5-phosphomethyl-2-methylpyrimidine + ATP <=> 4-Amino-2-methyl-5-diphosphomethylpyrimidine + ADP in the cytosol. Hydroxymethylpyrimidine Phosphokinase (EC 2.7.4.7), encoded by vdn:NCTC11831_00304.
- 4-Methyl-5--2-hydroxyethyl-thiazole + ATP <=> 4-Methyl-5--2-phosphoethyl-thiazole + ADP + H+ in the cytosol. Hydroxyethylthiazole Kinase (EC 2.7.1.50), encoded by vdn:NCTC11831_00305.
- Pyruvate + H+ + Glyceraldehyde3-phosphate => CO2 + 1-deoxy-D-xylulose5-phosphate in the cytosol. 1-Deoxy-D-Xylulose-5-Phosphate Synthase (EC 2.2.1.7), encoded by vdn:NCTC11831_00324.
- Thiamine phosphate + H2O => Thiamin + Phosphate + H+ in the cytosol. Rxnqt-4191.D (EC 3.1.3.-, 3.1.3.100, 3.1.3.2), encoded by psuu:Psuf_007680 or vdn:NCTC11831_01091 or llm:llmg_1854.
- H2O + TPP <=> Phosphate + H+ + Thiamine phosphate in the cytosol. Thiamin Diphosphate Phosphohydrolase (EC 3.6.1.15), encoded by psuu:Psuf_007680 or vdn:NCTC11831_01091.
- ATP + Thiamine phosphate => ADP + TPP in the cytosol. ATP:thiamin-phosphate phosphotransferase (EC 2.7.4.16), encoded by vdn:NCTC11831_00854 or beba:BWI17_18865.